Organism: Fusarium venenatum. Proteins placed by automatic annotation (unreviewed entries).

Sub-pathway: L-tryptophan from chorismate
Step 4 of 5: indole-3-glycerol-phosphate synthase (EC 4.1.1.48); phosphoribosylanthranilate isomerase (EC 5.3.1.24); anthranilate synthase (EC 4.1.3.27). Genes: A0A2L2TET1
  1-(2-carboxyphenylamino)-1-deoxy-D-ribulose 5-phosphate + H(+) = (1S,2R)-1-C-(indol-3-yl)glycerol 3-phosphate + CO2 + H2O [RHEA:23476]
  N-(5-phospho-beta-D-ribosyl)anthranilate = 1-(2-carboxyphenylamino)-1-deoxy-D-ribulose 5-phosphate [RHEA:21540]
  chorismate + L-glutamine = anthranilate + pyruvate + L-glutamate + H(+) [RHEA:21732]
Step 5 of 5: tryptophan synthase (EC 4.2.1.20). Genes: A0A2L2TI56, A0A2L2TNP9
  (1S,2R)-1-C-(indol-3-yl)glycerol 3-phosphate + L-serine = D-glyceraldehyde 3-phosphate + L-tryptophan + H2O [RHEA:10532]

Pathway: L-tryptophan biosynthesis (amino-acid biosynthesis) in Fusarium venenatum.
